Organism: Eutrema salsugineum
Source: EsalsugineumCyc enzyme list, placed on PMN pathways by enzyme name (computationally predicted pathway/genome database)

Steps:
1. D-glucopyranose 6-phosphate + NADP+ => 6-phospho D-glucono-1,5-lactone + NADPH + H+ (EC 1.1.1.49)
   enzyme: NADP+-dependent glucose-6-phosphate dehydrogenase, encoded by THHALV10013032M.G, THHALV10027727M.G, THHALV10007053M.G, THHALV10003851M.G, THHALV10004014M.G, THHALV10007147M.G
2. 6-phospho D-glucono-1,5-lactone + H2O => H+ + D-gluconate 6-phosphate (EC 3.1.1.31)
   enzyme: 6-phosphogluconolactonase, encoded by THHALV10003261M.G, THHALV10008475M.G, THHALV10004809M.G, THHALV10004579M.G, THHALV10010648M.G
3. D-gluconate 6-phosphate + NADP+ => D-ribulose 5-phosphate + CO2 + NADPH (EC 1.1.1.44)
   enzyme: 6-phosphogluconate dehydrogenase, decarboxylating, encoded by THHALV10020604M.G, THHALV10023511M.G, THHALV10023427M.G

Genes (14): THHALV10013032M.G, THHALV10027727M.G, THHALV10007053M.G, THHALV10003851M.G, THHALV10004014M.G, THHALV10007147M.G, THHALV10003261M.G, THHALV10008475M.G, THHALV10004809M.G, THHALV10004579M.G, THHALV10010648M.G, THHALV10020604M.G, THHALV10023511M.G, THHALV10023427M.G

Pathway name: pentose phosphate pathway (oxidative branch) I

Identifier: OXIDATIVEPENT-PWY
Pathway class: Pentose Phosphate Pathways
Part of: pentose phosphate pathway
Linked pathways: D-ribulose 5-phosphate -> pentose phosphate pathway (non-oxidative branch); D-gluconate 6-phosphate -> Entner-Doudoroff shunt
Evidence in the reference record: experimental

Summary (from the reference record of this pathway):
General Information: The pentose phosphate pathway is an alternative way of oxidizing glucose. This oxidation is coupled with NADPH synthesis. The pathway has two primary reaction sequences: the pentose phosphate pathway (oxidative branch) I and the pentose phosphate pathway (non-oxidative branch). In the former (the branch represented here), β-D-glucose 6-phosphate is oxidized to D-ribulose 5-phosphate; this step is the source of reducing equivalents for biosynthesis reactions in the shape of NADPH. The subsequent non-oxidative portion represents a series of transaldolase and transketolase reactions, in which D-ribulose 5-phosphate is converted into β-D-fructofuranose 6-phosphate and D-glyceraldehyde 3-phosphate. As a result this pathway is a source of reducing power and is also important for the conversion of hexoses to pentoses. This pathway is usually understood to be cytosolic. However, it was shown in spinach that the complete set of pentose phosphate pathway enzymes could be found in the chloroplasts of leaf cells, whereas only enzymes covering the first two steps of the pathway could be found in the cytosol [PMID 12228497].
